Pectin degradation in Pedobacter insulae

Class: Glycan metabolism. Proteins placed by automatic annotation (unreviewed entries).

Sub-pathway: 2-dehydro-3-deoxy-D-gluconate from pectin
Step 1 of 5: pectinesterase (EC 3.1.1.11). Genes: SAMN04489864_11225 (A0A1I2ZZ51), SAMN04489864_11226 (A0A1I2ZZM3)
  [(1->4)-alpha-D-galacturonosyl methyl ester](n) + n H2O = [(1->4)-alpha-D-galacturonosyl](n) + n methanol + n H(+) [RHEA:22380]
Step 4 of 5: 5-dehydro-4-deoxy-D-glucuronate isomerase (EC 5.3.1.17). Genes: kduI (SAMN04489864_11218, A0A1I3A0I5)
  5-dehydro-4-deoxy-D-glucuronate = 3-deoxy-D-glycero-2,5-hexodiulosonate [RHEA:23896]
